Organism: Chryseobacterium ureilyticum. Proteins placed by automatic annotation (unreviewed entries).

Other members. Genes: SAMN05421786_10998 (A0A1N7QET1)

Pathway: L-phenylalanine degradation (amino-acid degradation) in Chryseobacterium ureilyticum.
